Reactions with no subsystem in Bradyrhizobium lablabi GAS522
Subsystem of EMBL GEMs Bradyrhizobium lablabi GAS522, a genome-scale metabolic model of Bradyrhizobium lablabi GAS522. It holds 24 reactions and 18 genes.

- Nicotinamide adenine dinucleotide + 1-Propanol <-> H+ + Nicotinamide adenine dinucleotide - reduced + Propanal in the cytosol. Alcohol dehydrogenase (propanol) (EC 1.1.1.202), encoded by WP_074822227.1 or WP_074827368.1.
- Arsenate + Reduced thioredoxin -> Arsenite + H2O + Oxidized thioredoxin in the cytosol. Arsenate reductase (thioredoxin) (EC 1.20.4.4), encoded by WP_074822889.1.
- 4-Carboxymuconolactone -> CO2 + H+ + 5-Oxo-4,5-dihydrofuran-2-acetate in the cytosol. 4 carboxymuconolactone decarboxylase (EC 4.1.1.44), encoded by WP_074824452.1.
- L-Homocysteine + L-Serine -> H2O + L Cystathionine in the cytosol. Cystathionine b synthase, no gene assigned.
- H2O + L Cystathionine -> 2-Oxobutanoate + L-Cysteine + Ammonium in the cytosol. Cystathionine g lyase, encoded by WP_074817636.1.
- L-Cysteine + H+ + Nicotinamide adenine dinucleotide phosphate - reduced -> L-Alanine + Hydrogen sulfide + Nicotinamide adenine dinucleotide phosphate in the cytosol. Cysteine lyase (nadph), encoded by WP_074815700.1.
- 0.000215957 10-Formyltetrahydrofolate + 0.497466 L-Alanine + 0.000215957 S-Adenosyl-L-methionine + 0.286451 L-Arginine + 0.233442 L-Asparagine + 0.233442 L-Aspartate + 52.4155 ATP + 0.00504062 Calcium + 0.00504062 Chloride + 0.000557809 Coenzyme A + 9.68419e-05 Co2+ + 0.129292 CTP + 0.000686609 Cu2+ + 0.0886878 L-Cysteine + 0.0253397 DATP + 0.0261638 DCTP + 0.0261638 DGTP + 0.0253397 DTTP + 0.000215957 Flavin adenine dinucleotide oxidized + 0.00650293 Fe2+ + 0.00756142 Fe3+ + 0.254849 L-Glutamine + 0.254849 L-Glutamate + 0.59329 Glycine + 0.208303 GTP + 47.0666 H2O + 0.0917461 L-Histidine + 0.281354 L-Isoleucine + 0.189029 Potassium + 0.436303 L-Leucine + 0.332324 L-Lysine + 0.148832 L-Methionine + 0.00840103 Magnesium + 0.000215957 5,10-Methylenetetrahydrofolate + 0.000669178 Mn2+ + 9.68419e-05 Menaquinol 8 + 0.00177318 Nicotinamide adenine dinucleotide + 0.000432883 Nicotinamide adenine dinucleotide phosphate + 0.179414 L-Phenylalanine + 0.214074 L-Proline + 0.000215957 Pyridoxal 5'-phosphate + 0.000215957 Riboflavin + 0.208977 L-Serine + 0.004201 Sulfate + 0.000215957 5,6,7,8-Tetrahydrofolate + 0.000215957 Thiamine diphosphate + 0.245675 L-Threonine + 0.0550478 L-Tryptophan + 0.133541 L-Tyrosine + 0.0968419 Undecaprenyl-diphospho-N-acetylmuramoyl-(N-acetylglucosamine)-L-ala-D-glu-meso-2,6-diaminopimeloyl-D-ala-D-ala + 0.139553 UTP + 0.409798 L-Valine + 0.000330231 Zinc -> 52.2462 ADP + 52.2462 H+ + 52.242 Phosphate + 0.749462 Diphosphate in the cytosol. Biomass reaction, no gene assigned.
- 2 Reduced glutathione + S-Sulfo-L-cysteine <-> L-Cysteine + Oxidized glutathione + H+ + Sulfite in the cytosol. SCYSSL, no gene assigned.
- (S)-3-Hydroxydodecanoyl-CoA <-> H2O + Trans Dodec 2 enoyl CoA in the cytosol. 3 hydroxyacyl CoA dehydratase  3 hydroxydodecanoyl CoA, encoded by WP_074823262.1 or WP_074832511.1.
- Glutaredoxin (oxidized) + 2 Reduced glutathione -> Glutaredoxin (reduced) + Oxidized glutathione in the cytosol. Glutaredoxin reductase (EC 1.8.4.2), encoded by WP_074815444.1 or WP_074820446.1.
- Oxidized glutathione + 2 H2O <-> 2 Reduced glutathione + Hydrogen peroxide in the extracellular space. Glutathione peroxidase, encoded by WP_074818305.1.
- Acetoacetyl-CoA + H+ + Nicotinamide adenine dinucleotide - reduced <-> Nicotinamide adenine dinucleotide + S 3 Hydroxybutyryl CoA in the cytosol. 3 hydroxyacyl CoA dehydrogenase  acetoacetyl CoA, encoded by WP_074831557.1.
- S 3 Hydroxybutyryl CoA <-> Crotonoyl-CoA + H2O in the cytosol. 3 hydroxyacyl CoA dehydratase  3 hydroxybutanoyl CoA, encoded by WP_074823262.1 or WP_074832511.1.
- 4-Hydroxy-2-oxopentanoate -> Acetaldehyde + Pyruvate in the cytosol. HOPNTAL3 (EC 4.1.3.39), no gene assigned.
- 3-Oxohexanoyl-CoA + Coenzyme A -> Acetyl-CoA + Butanoyl-CoA in the cytosol. 3-ketoacyl-CoA thiolase (EC 2.3.1.9), encoded by WP_074819865.1 or WP_074825178.1 or WP_074828281.1.
- 3-Oxooctanoyl-CoA + Coenzyme A -> Acetyl-CoA + Hexanoyl-CoA (n-C6:0CoA) in the cytosol. 3-ketoacyl-CoA thiolase (EC 2.3.1.9), encoded by WP_074819865.1 or WP_074825178.1.
- 3-Oxodecanoyl-CoA + Coenzyme A -> Acetyl-CoA + Octanoyl-CoA (n-C8:0CoA) in the cytosol. 3-ketoacyl-CoA thiolase (EC 2.3.1.9), encoded by WP_074819865.1 or WP_074825178.1.
- 3-Oxododecanoyl-CoA + Coenzyme A -> Acetyl-CoA + Decanoyl-CoA (n-C10:0CoA) in the cytosol. 3-ketoacyl-CoA thiolase (EC 2.3.1.9), encoded by WP_074819865.1 or WP_074825178.1.
- 3-Oxotetradecanoyl-CoA + Coenzyme A -> Acetyl-CoA + Dodecanoyl-CoA (n-C12:0CoA) in the cytosol. 3-ketoacyl-CoA thiolase (EC 2.3.1.9), encoded by WP_074819865.1 or WP_074825178.1.
- 3-Oxohexadecanoyl-CoA + Coenzyme A -> Acetyl-CoA + Tetradecanoyl-CoA (n-C14:0CoA) in the cytosol. 3-ketoacyl-CoA thiolase (EC 2.3.1.9), encoded by WP_074819865.1 or WP_074825178.1.
- Coenzyme A + Nicotinamide adenine dinucleotide + 2R 2 Methyl 3 oxopropanoate -> CO2 + Nicotinamide adenine dinucleotide - reduced + Propanoyl-CoA in the cytosol. Methylmalonate semialdehyde dehydrogenase, no gene assigned.
- 3-Phospho-D-glyceroyl phosphate + ADP <-> 3-Phospho-D-glycerate + ATP in the cytosol. Phosphoglycerate kinase, encoded by WP_074819545.1.
- D-Glucose 6-phosphate + H2O -> D-Glucose + Phosphate in the cytosol. PPGKr (EC 3.1.3.9), encoded by WP_074815983.1.
- L-Glutamate + N-Succinyl-2-L-amino-6-oxoheptanedioate -> 2-Oxoglutarate + N-Succinyl-LL-2,6-diaminoheptanedioate in the cytosol. Succinyldiaminopimelate transaminase (EC 2.6.1.17), encoded by WP_074831490.1.

Genes: WP_074822227.1, WP_074827368.1, WP_074822889.1, WP_074824452.1, WP_074815700.1, WP_074817636.1, WP_074823262.1, WP_074832511.1, WP_074815444.1, WP_074820446.1, WP_074818305.1, WP_074831557.1, WP_074819865.1, WP_074825178.1, WP_074828281.1, WP_074819545.1, WP_074815983.1, WP_074831490.1